Glycerophospholipid metabolism in Sapientia aquatica

Class: Membrane lipid metabolism. Proteins placed by automatic annotation (unreviewed entries).

Member: glycerol-3-phosphate dehydrogenase [NAD(P)(+)] (EC 1.1.1.94); glycerol-3-phosphate dehydrogenase (NAD(+)) (EC 1.1.1.8). Genes: gpsA (E2I14_09630, A0A4R5W129)
  sn-glycerol 3-phosphate + NAD(+) = dihydroxyacetone phosphate + NADH + H(+) [RHEA:11092]
  sn-glycerol 3-phosphate + NADP(+) = dihydroxyacetone phosphate + NADPH + H(+) [RHEA:11096]
